Cyanoamino acid metabolism - Caballeronia sp. SBC2
KEGG pathway caba00460
Organism: Caballeronia sp. SBC2 (Prokaryotes > Bacteria > Betaproteobacteria > Caballeronia)
The steps and any description are KEGG's general ones. This genome's genes are matched to them by orthology.
Class: Metabolism > Metabolism of other amino acids

[Reactions]
  alpha-Aminopropiononitrile => Alanine. alpha-Aminopropiononitrile + 2 H2O <=> Alanine + Ammonia (R03542, EC 3.5.5.1). Catalysed by nitrilase: nitA_1 (SBC2_44070), nitA_2 (SBC2_67270).
  gamma-Amino-gamma-cyanobutanoate => Glutamate. gamma-Amino-gamma-cyanobutanoate + 2 H2O <=> Glutamate + Ammonia (R01887, EC 3.5.5.1). Catalysed by nitrilase: nitA_1, nitA_2.
  L-Asparagine => L-Aspartate. L-Asparagine + H2O <=> L-Aspartate + Ammonia (R00485, EC 3.5.1.1). Catalysed by L-asparaginase: ansA (SBC2_16230); L-asparaginase / beta-aspartyl-peptidase: iaaA (SBC2_51810).
  3-Cyano-L-alanine => gamma-Glutamyl-beta-cyanoalanine. 3-Cyano-L-alanine + L-Glutamate <=> gamma-Glutamyl-beta-cyanoalanine + H2O (R03970, EC 2.3.2.2). Catalysed by gamma-glutamyltranspeptidase / glutathione hydrolase: ywrD_1 (SBC2_33600), ggt_3 (SBC2_37930), ggt_4 (SBC2_63230), ggt_5 (SBC2_64540).
  3-Aminopropiononitrile => gamma-Glutamyl-beta-aminopropiononitrile. 3-Aminopropiononitrile + L-Glutamate <=> gamma-Glutamyl-beta-aminopropiononitrile + H2O (R03971, EC 2.3.2.2). Catalysed by gamma-glutamyltranspeptidase / glutathione hydrolase: ywrD_1, ggt_3, ggt_4, ggt_5.
  Dhurrin => (S)-4-Hydroxymandelonitrile. Dhurrin + H2O <=> (S)-4-Hydroxymandelonitrile + beta-D-Glucose (R10035, EC 3.2.1.21). Catalysed by beta-glucosidase: SBC2_19590, bglA (SBC2_69840).
  Glycine <=> L-Serine. 5,10-Methylenetetrahydrofolate + Glycine + H2O <=> Tetrahydrofolate + L-Serine (R00945, EC 2.1.2.1). Catalysed by glycine hydroxymethyltransferase: glyA_1 (SBC2_29960), glyA_2 (SBC2_54600), glyA2 (SBC2_55220).
  Prunasin => Mandelonitrile. Prunasin + H2O <=> Mandelonitrile + D-Glucose (R02558, EC 3.2.1.21). Catalysed by beta-glucosidase: SBC2_19590, bglA.
  Amygdalin => Prunasin. Prunasin + D-Glucose <=> Amygdalin + H2O (R02985, EC 3.2.1.21). Catalysed by beta-glucosidase: SBC2_19590, bglA.
  Lotaustralin => (2R)-2-Hydroxy-2-methylbutanenitrile. Lotaustralin + H2O <=> (2R)-2-Hydroxy-2-methylbutanenitrile + beta-D-Glucose (R10039, EC 3.2.1.21). Catalysed by beta-glucosidase: SBC2_19590, bglA.
  Linamarin => Acetone cyanohydrin. Linamarin + H2O <=> Acetone cyanohydrin + beta-D-Glucose (R10040, EC 3.2.1.21). Catalysed by beta-glucosidase: SBC2_19590, bglA.
